# Amino acid metabolism > glutamate group amino acid biosynthesis > glutamate-derived amino acids > ornithine > N2-acetylornithine deacetylase

Organism: Spirodela polyrhiza
Source: MapMan bin assignment (MapMan store resource 545)

Genes assigned to this bin (1):
- spipo5g0061300

Identifier: 4.1.1.1.6
Parent bin: Amino acid metabolism > glutamate group amino acid biosynthesis > glutamate-derived amino acids > ornithine
